MapMan bin: Solute transport > carrier-mediated transport > VIT family > iron cation transporter (VTL)
Species: Brachypodium distachyon
Database: MapMan bin assignment (PLAZA 5.0)
Identifier: 24.2.12.3
Parent bin: Solute transport > carrier-mediated transport > VIT family

Genes assigned to this bin (4):
- LOC100828248 (vacuolar iron transporter homolog 5)
- LOC100828808 (vacuolar iron transporter homolog 1)
- LOC100830351 (vacuolar iron transporter homolog 4)
- LOC100835608 (vacuolar iron transporter homolog 2)
